Solute transport > carrier-mediated transport > MOP superfamily > lipid-linked oligosaccharide transporter (RFT)
Medicago truncatula, MapMan bin assignment (PLAZA 5.0)

Identifier: 24.2.4.2
Parent bin: Solute transport > carrier-mediated transport > MOP superfamily

Genes assigned to this bin (1):
- Medtr4g036550
